Organism: Cucumis sativus
Source: MapMan bin assignment (MapMan store resource 536)

Genes assigned to this bin (1):
- csav3_4g010070

MapMan bin: Cytoskeleton organisation > microtubular network > microtubule Tubulin heterodimer formation > Augmin gamma-Tubulin Ring Complex recruiting complex > component AUG5
Identifier: 20.1.2.2.5
Parent bin: Cytoskeleton organisation > microtubular network > microtubule Tubulin heterodimer formation > Augmin gamma-Tubulin Ring Complex recruiting complex
